D-tagatose 6-phosphate degradation in Marinococcus halophilus

Class: Carbohydrate metabolism. Proteins placed by automatic annotation (unreviewed entries).

Sub-pathway: D-glyceraldehyde 3-phosphate and glycerone phosphate from D-tagatose 6-phosphate
Step 1 of 2: tagatose-6-phosphate kinase (EC 2.7.1.144). Genes: MHA01_24750 (A0A510Y869)
  D-tagatofuranose 6-phosphate + ATP = D-tagatofuranose 1,6-bisphosphate + ADP + H(+) [RHEA:12420]
